# Lipoic acid metabolism - Scophthalmus maximus (turbot)
KEGG pathway smau00785
Organism: Scophthalmus maximus (turbot) (Eukaryotes > Animals > Fishes > other Teleostei)
Genes are placed on KEGG's reference pathway by orthology. The organism may not use every step.
Class: Metabolism > Metabolism of cofactors and vitamins

[Pyruvate oxidation, pyruvate => acetyl-CoA (module M00307, complete in this genome)]
(1) Pyruvate + Thiamin diphosphate => 2-(alpha-Hydroxyethyl)thiamine diphosphate. Pyruvate + Thiamin diphosphate <=> 2-(alpha-Hydroxyethyl)thiamine diphosphate + CO2 (R00014, EC 1.2.4.1). Catalysed by pyruvate dehydrogenase E1 component subunit alpha: pdha1b (118291134), pdha1a (118300907); pyruvate dehydrogenase E1 component subunit beta: pdhb (118308735).
(2) 2-(alpha-Hydroxyethyl)thiamine diphosphate + Enzyme N6-(lipoyl)lysine <=> [Dihydrolipoyllysine-residue acetyltransferase] S-acetyldihydrolipoyllysine + Thiamin diphosphate (R03270, EC 1.2.4.1). Catalysed by pyruvate dehydrogenase E1 component subunit alpha: pdha1b, pdha1a; pyruvate dehydrogenase E1 component subunit beta: pdhb.
(3) [Dihydrolipoyllysine-residue acetyltransferase] S-acetyldihydrolipoyllysine => Acetyl-CoA + Enzyme N6-(dihydrolipoyl)lysine. Acetyl-CoA + Enzyme N6-(dihydrolipoyl)lysine <=> CoA + [Dihydrolipoyllysine-residue acetyltransferase] S-acetyldihydrolipoyllysine (R02569, EC 2.3.1.12). Catalysed by pyruvate dehydrogenase E2 component (dihydrolipoyllysine-residue acetyltransferase): dlat (118300189).
- Alternative to steps 1-3: Pyruvate => Acetyl-CoA. Pyruvate + CoA + NAD+ <=> Acetyl-CoA + CO2 + NADH + H+ (R00209, EC 1.2.1.104). Catalysed by pyruvate dehydrogenase E1 component subunit alpha: pdha1b, pdha1a; pyruvate dehydrogenase E1 component subunit beta: pdhb; dihydrolipoyl dehydrogenase: dldh (118315460); pyruvate dehydrogenase E2 component (dihydrolipoyllysine-residue acetyltransferase): dlat.
(4) Enzyme N6-(dihydrolipoyl)lysine <=> Enzyme N6-(lipoyl)lysine. Enzyme N6-(dihydrolipoyl)lysine + NAD+ <=> Enzyme N6-(lipoyl)lysine + NADH + H+ (R07618, EC 1.8.1.4). Catalysed by dihydrolipoyl dehydrogenase: dldh.

[Glycine cleavage system (module M00621, complete in this genome)]
(1) Glycine + Lipoylprotein <=> [Protein]-S8-aminomethyldihydrolipoyllysine + CO2 (R03425, EC 1.4.4.2). Catalysed by glycine cleavage system P protein (glycine dehydrogenase): gldc (118313585).
(2) [Protein]-S8-aminomethyldihydrolipoyllysine + Tetrahydrofolate <=> Dihydrolipoylprotein + 5,10-Methylenetetrahydrofolate + Ammonia (R04125, EC 2.1.2.10). Catalysed by glycine cleavage system T protein (aminomethyltransferase): amt (118317534).
(3) Dihydrolipoylprotein <=> Lipoylprotein. Dihydrolipoylprotein + NAD+ <=> Lipoylprotein + NADH + H+ (R03815, EC 1.8.1.4). Catalysed by dihydrolipoyl dehydrogenase: dldh.
(4) From the substrate of step 2: Glycine + Tetrahydrofolate => Ammonia + 5,10-Methylenetetrahydrofolate. Glycine + Tetrahydrofolate + NAD+ <=> 5,10-Methylenetetrahydrofolate + Ammonia + CO2 + NADH + H+ (R01221, EC 1.4.1.27). Catalysed by glycine cleavage system P protein (glycine dehydrogenase): gldc; dihydrolipoyl dehydrogenase: dldh; glycine cleavage system T protein (aminomethyltransferase): amt; glycine cleavage system H protein: gcshb (118302334), gcsha (118314992).

[Lipoic acid biosynthesis, animals and bacteria, octanoyl-ACP => dihydrolipoyl-H => dihydrolipoyl-E2 (module M00883, complete in this genome)]
(1) Octanoyl-[acp] => [Glycine cleavage system H]-N6-octanoyl-L-lysine. Octanoyl-[acp] + Glycine cleavage system H <=> [Glycine cleavage system H]-N6-octanoyl-L-lysine + Acyl-carrier protein (R12428, EC 2.3.1.181). Catalysed by lipoyl(octanoyl) transferase 2: lipt2 (118298739).
(2) [Glycine cleavage system H]-N6-octanoyl-L-lysine => Dihydrolipoylprotein. [Glycine cleavage system H]-N6-octanoyl-L-lysine + [Fe-S] cluster scaffold protein carrying a [4Fe-4S]2+ cluster + 2 S-Adenosyl-L-methionine + 2 Reduced [2Fe-2S] ferredoxin + 8 H+ <=> Dihydrolipoylprotein + [Fe-S] cluster scaffold protein + 2 Hydrogen sulfide + 4 Fe2+ + 2 L-Methionine + 2 5'-Deoxyadenosine + 2 Oxidized [2Fe-2S] ferredoxin (R12424, EC 2.8.1.8). Catalysed by lipoyl synthase: lias (118311956).
(3) Dihydrolipoylprotein => Enzyme N6-(dihydrolipoyl)lysine. Dihydrolipoylprotein + Lipoyl-carrier protein E2 <=> Glycine cleavage system H + Enzyme N6-(dihydrolipoyl)lysine (R12432, EC 2.3.1.204). Catalysed by lipoyltransferase 1: lipt1 (118316789).

[Lipoic acid biosynthesis, plants and bacteria, octanoyl-ACP => dihydrolipoyl-E2/H (module M00881, partly present)]
(1) Octanoyl-[acp] => [Lipoyl-carrier protein E2]-N6-octanoyl-L-lysine. Octanoyl-[acp] + Lipoyl-carrier protein E2 <=> [Lipoyl-carrier protein E2]-N6-octanoyl-L-lysine + Acyl-carrier protein (R12427, EC 2.3.1.181). Catalysed by lipoyltransferase 1: lipt1.
(2) [Lipoyl-carrier protein E2]-N6-octanoyl-L-lysine => Enzyme N6-(dihydrolipoyl)lysine. [Lipoyl-carrier protein E2]-N6-octanoyl-L-lysine + [Fe-S] cluster scaffold protein carrying a [4Fe-4S]2+ cluster + 2 S-Adenosyl-L-methionine + 2 Reduced [2Fe-2S] ferredoxin + 8 H+ <=> Enzyme N6-(dihydrolipoyl)lysine + [Fe-S] cluster scaffold protein + 2 Hydrogen sulfide + 4 Fe2+ + 2 L-Methionine + 2 5'-Deoxyadenosine + 2 Oxidized [2Fe-2S] ferredoxin (R12423, EC 2.8.1.8). Catalysed by lipoyl synthase: lias.
(3) From the substrate of step 1: Octanoyl-[acp] => [Glycine cleavage system H]-N6-octanoyl-L-lysine. Reaction R12428 (lipt2), as in step 1 of module M00883.
(4) [Glycine cleavage system H]-N6-octanoyl-L-lysine => Dihydrolipoylprotein. Reaction R12424 (lias), as in step 2 of module M00883.

[Further reactions]
- Links Enzyme N6-(dihydrolipoyl)lysine + 2-Methylpropanoyl-CoA and [Dihydrolipoyllysine-residue (2-methylpropanoyl)transferase] S-(2-methylpropanoyl)dihydrolipoyllysine. 2-Methylpropanoyl-CoA + Enzyme N6-(dihydrolipoyl)lysine <=> CoA + [Dihydrolipoyllysine-residue (2-methylpropanoyl)transferase] S-(2-methylpropanoyl)dihydrolipoyllysine (R02662, EC 2.3.1.168). Catalysed by 2-oxoisovalerate dehydrogenase E2 component (dihydrolipoyl transacylase): dbt (118318770).
- Links Enzyme N6-(dihydrolipoyl)lysine + (S)-2-Methylbutanoyl-CoA and [Dihydrolipoyllysine-residue (2-methylpropanoyl)transferase] S-(2-methylbutanoyl)dihydrolipoyllysine. (S)-2-Methylbutanoyl-CoA + Enzyme N6-(dihydrolipoyl)lysine <=> CoA + [Dihydrolipoyllysine-residue (2-methylpropanoyl)transferase] S-(2-methylbutanoyl)dihydrolipoyllysine (R03174, EC 2.3.1.168). Catalysed by 2-oxoisovalerate dehydrogenase E2 component (dihydrolipoyl transacylase): dbt.
- Links Enzyme N6-(dihydrolipoyl)lysine + 3-Methylbutanoyl-CoA and [Dihydrolipoyllysine-residue (2-methylpropanoyl)transferase] S-(3-methylbutanoyl)dihydrolipoyllysine. 3-Methylbutanoyl-CoA + Enzyme N6-(dihydrolipoyl)lysine <=> CoA + [Dihydrolipoyllysine-residue (2-methylpropanoyl)transferase] S-(3-methylbutanoyl)dihydrolipoyllysine (R04097, EC 2.3.1.168). Catalysed by 2-oxoisovalerate dehydrogenase E2 component (dihydrolipoyl transacylase): dbt.
- 2-Oxoglutarate + Thiamin diphosphate => 3-Carboxy-1-hydroxypropyl-ThPP. 2-Oxoglutarate + Thiamin diphosphate <=> 3-Carboxy-1-hydroxypropyl-ThPP + CO2 (R00621, EC 1.2.4.2). Catalysed by 2-oxoglutarate dehydrogenase E1 component: ogdhl (118283405), 118310994, ogdha (118314601).
- 3-Carboxy-1-hydroxypropyl-ThPP + Enzyme N6-(lipoyl)lysine <=> [Dihydrolipoyllysine-residue succinyltransferase] S-succinyldihydrolipoyllysine + Thiamin diphosphate (R03316, EC 1.2.4.2). Catalysed by 2-oxoglutarate dehydrogenase E1 component: ogdhl, 118310994, ogdha.
- Links Thiamin diphosphate + 3-Methyl-2-oxobutanoic acid and 2-Methyl-1-hydroxypropyl-ThPP. 3-Methyl-2-oxobutanoic acid + Thiamin diphosphate <=> 2-Methyl-1-hydroxypropyl-ThPP + CO2 (R07599, EC 1.2.4.4). Catalysed by 2-oxoisovalerate dehydrogenase E1 component subunit alpha: bckdha (118299639); 2-oxoisovalerate dehydrogenase E1 component subunit beta: bckdhb (118299351).
- Links 2-Methyl-1-hydroxypropyl-ThPP + Enzyme N6-(lipoyl)lysine and Thiamin diphosphate + [Dihydrolipoyllysine-residue (2-methylpropanoyl)transferase] S-(2-methylpropanoyl)dihydrolipoyllysine. 2-Methyl-1-hydroxypropyl-ThPP + Enzyme N6-(lipoyl)lysine <=> [Dihydrolipoyllysine-residue (2-methylpropanoyl)transferase] S-(2-methylpropanoyl)dihydrolipoyllysine + Thiamin diphosphate (R07600, EC 1.2.4.4). Catalysed by 2-oxoisovalerate dehydrogenase E1 component subunit alpha: bckdha; 2-oxoisovalerate dehydrogenase E1 component subunit beta: bckdhb.
- Links Thiamin diphosphate + 4-Methyl-2-oxopentanoate and 3-Methyl-1-hydroxybutyl-ThPP. 4-Methyl-2-oxopentanoate + Thiamin diphosphate <=> 3-Methyl-1-hydroxybutyl-ThPP + CO2 (R07601, EC 1.2.4.4). Catalysed by 2-oxoisovalerate dehydrogenase E1 component subunit alpha: bckdha; 2-oxoisovalerate dehydrogenase E1 component subunit beta: bckdhb.
- Links 3-Methyl-1-hydroxybutyl-ThPP + Enzyme N6-(lipoyl)lysine and Thiamin diphosphate + [Dihydrolipoyllysine-residue (2-methylpropanoyl)transferase] S-(3-methylbutanoyl)dihydrolipoyllysine. 3-Methyl-1-hydroxybutyl-ThPP + Enzyme N6-(lipoyl)lysine <=> [Dihydrolipoyllysine-residue (2-methylpropanoyl)transferase] S-(3-methylbutanoyl)dihydrolipoyllysine + Thiamin diphosphate (R07602, EC 1.2.4.4). Catalysed by 2-oxoisovalerate dehydrogenase E1 component subunit alpha: bckdha; 2-oxoisovalerate dehydrogenase E1 component subunit beta: bckdhb.
- Links Thiamin diphosphate + (S)-3-Methyl-2-oxopentanoic acid and 2-Methyl-1-hydroxybutyl-ThPP. (S)-3-Methyl-2-oxopentanoic acid + Thiamin diphosphate <=> 2-Methyl-1-hydroxybutyl-ThPP + CO2 (R07603, EC 1.2.4.4). Catalysed by 2-oxoisovalerate dehydrogenase E1 component subunit alpha: bckdha; 2-oxoisovalerate dehydrogenase E1 component subunit beta: bckdhb.
- Links 2-Methyl-1-hydroxybutyl-ThPP + Enzyme N6-(lipoyl)lysine and Thiamin diphosphate + [Dihydrolipoyllysine-residue (2-methylpropanoyl)transferase] S-(2-methylbutanoyl)dihydrolipoyllysine. 2-Methyl-1-hydroxybutyl-ThPP + Enzyme N6-(lipoyl)lysine <=> [Dihydrolipoyllysine-residue (2-methylpropanoyl)transferase] S-(2-methylbutanoyl)dihydrolipoyllysine + Thiamin diphosphate (R07604, EC 1.2.4.4). Catalysed by 2-oxoisovalerate dehydrogenase E1 component subunit alpha: bckdha; 2-oxoisovalerate dehydrogenase E1 component subunit beta: bckdhb.
- Thiamin diphosphate + 2-Oxoadipate => 4-Carboxy-1-hydroxybutyryl-ThPP. 2-Oxoadipate + Thiamin diphosphate <=> 4-Carboxy-1-hydroxybutyryl-ThPP + CO2 (R13166, EC 1.2.4.-). Catalysed by 2-oxoadipate dehydrogenase E1 component: dhtkd1 (118315641).
- 4-Carboxy-1-hydroxybutyryl-ThPP + Enzyme N6-(lipoyl)lysine <=> [Dihydrolipoyllysine-residue succinyltransferase] S-glutaryldihydrolipoyllysine + Thiamin diphosphate (R13167, EC 1.2.4.-). Catalysed by 2-oxoadipate dehydrogenase E1 component: dhtkd1.
- [Dihydrolipoyllysine-residue succinyltransferase] S-glutaryldihydrolipoyllysine => Enzyme N6-(dihydrolipoyl)lysine + Glutaryl-CoA. Glutaryl-CoA + Enzyme N6-(dihydrolipoyl)lysine <=> CoA + [Dihydrolipoyllysine-residue succinyltransferase] S-glutaryldihydrolipoyllysine (R02571, EC 2.3.1.61). Catalysed by 2-oxoglutarate dehydrogenase E2 component (dihydrolipoamide succinyltransferase): dlst (118286107), 118290483.
- [Dihydrolipoyllysine-residue succinyltransferase] S-succinyldihydrolipoyllysine => Succinyl-CoA + Enzyme N6-(dihydrolipoyl)lysine. Succinyl-CoA + Enzyme N6-(dihydrolipoyl)lysine <=> CoA + [Dihydrolipoyllysine-residue succinyltransferase] S-succinyldihydrolipoyllysine (R02570, EC 2.3.1.61). Catalysed by 2-oxoglutarate dehydrogenase E2 component (dihydrolipoamide succinyltransferase): dlst, 118290483.
- Lipoyl-AMP => Enzyme N6-(lipoyl)lysine. Lipoyl-AMP + Lipoyl-carrier protein E2 <=> Enzyme N6-(lipoyl)lysine + AMP (R12450). Catalysed by lipoyltransferase 1: lipt1.

[Modules complete in this genome]
- Glycine cleavage system (M00621)
- Pyruvate oxidation, pyruvate => acetyl-CoA (M00307)
- Lipoic acid biosynthesis, eukaryotes, octanoyl-ACP => dihydrolipoyl-H (M00882)
- Lipoic acid biosynthesis, animals and bacteria, octanoyl-ACP => dihydrolipoyl-H => dihydrolipoyl-E2 (M00883)
